MapMan bin: Photosynthesis > photophosphorylation > photosystem II > photosynthetic acclimation
Species: Ceratophyllum demersum
Database: MapMan bin assignment (PLAZA 5.0)
Identifier: 1.1.1.5
Parent bin: Photosynthesis > photophosphorylation > photosystem II
Child terms with annotated genes: Photosynthesis > photophosphorylation > photosystem II > photosynthetic acclimation > regulatory phosphorylation (7); Photosynthesis > photophosphorylation > photosystem II > photosynthetic acclimation > regulatory acetylation (1); Photosynthesis > photophosphorylation > photosystem II > photosynthetic acclimation > non-photochemical quenching (NPQ) (14); Photosynthesis > photophosphorylation > photosystem II > photosynthetic acclimation > thylakoid grana stacking (11); Photosynthesis > photophosphorylation > photosystem II > photosynthetic acclimation > acclimation factor activities (8)

Photosynthesis > photophosphorylation > photosystem II > photosynthetic acclimation > regulatory phosphorylation (7):
CDE02G2223, CDE04G2355, CDE06G1562, CDE07G2038, CDE09G1163, CDE10G0180, CDE10G1005

Photosynthesis > photophosphorylation > photosystem II > photosynthetic acclimation > regulatory acetylation (1):
CDE06G1541

Photosynthesis > photophosphorylation > photosystem II > photosynthetic acclimation > non-photochemical quenching (NPQ) (14):
- CDE02G4601
- CDE08G0434
- CDE06G0290
- CDE10G0348
- CDE05G0621
- CDE08G0239
- CDE04G3649
- CDE10G0574
- CDE05G0683
- CDE02G0325
- CDE01G0156
- CDE10G1257
- CDE10G0029
- CDE02G4500

Photosynthesis > photophosphorylation > photosystem II > photosynthetic acclimation > thylakoid grana stacking (11):
CDE02G4042, CDE03G0250, CDE04G3443, CDE04G3639, CDE05G0262, CDE05G0708, CDE05G2147, CDE05G2630, CDE07G1088, CDE11G0655, CDE12G0936

Photosynthesis > photophosphorylation > photosystem II > photosynthetic acclimation > acclimation factor activities (8):
- CDE05G2983
- CDE02G2992
- CDE09G0042
- CDE02G4368
- CDE08G1171
- CDE07G0641
- CDE02G3908
- CDE02G2484
